L-tryptophan biosynthesis in Asanoa ishikariensis

Class: Amino-acid biosynthesis. Proteins placed by automatic annotation (unreviewed entries).

Sub-pathway: L-tryptophan from chorismate
Step 1 of 5: anthranilate synthase (EC 4.1.3.27). Genes: trpE (SAMN05421684_2672, A0A1H3PAS6)
  chorismate + L-glutamine = anthranilate + pyruvate + L-glutamate + H(+) [RHEA:21732]
Step 2 of 5: anthranilate phosphoribosyltransferase (EC 2.4.2.18). Genes: trpD (SAMN05421684_2514, A0A1H3P1N5)
  N-(5-phospho-beta-D-ribosyl)anthranilate + diphosphate = 5-phospho-alpha-D-ribose 1-diphosphate + anthranilate [RHEA:11768]
Step 4 of 5: indole-3-glycerol-phosphate synthase (EC 4.1.1.48). Genes: trpC (SAMN05421684_2675, A0A1H3P8U2)
  1-(2-carboxyphenylamino)-1-deoxy-D-ribulose 5-phosphate + H(+) = (1S,2R)-1-C-(indol-3-yl)glycerol 3-phosphate + CO2 + H2O [RHEA:23476]
Step 5 of 5: tryptophan synthase (EC 4.2.1.20). Genes: trpA (SAMN05421684_2677, A0A1H3P965), trpB (SAMN05421684_2676, A0A1H3P9F0)
  (1S,2R)-1-C-(indol-3-yl)glycerol 3-phosphate + L-serine = D-glyceraldehyde 3-phosphate + L-tryptophan + H2O [RHEA:10532]
